# Other types of O-glycan biosynthesis - Pyrus x bretschneideri (Chinese white pear)
KEGG pathway pxb00514
Organism: Pyrus x bretschneideri (Chinese white pear) (Eukaryotes > Plants > Eudicots > Rose family)
Projected from a reference pathway through KEGG orthologs, so not all of it need apply to this organism.
Class: Metabolism > Glycan biosynthesis and metabolism

O-linked glycosylation is the attachment of monosaccharides to the hydroxyl groups of amino acids, mostly serine and threonine, and is found in eukaryotes, archaea and bacteria. O-glycans exhibit diverse types of modifications where the innermost monosaccharide is N-acetylgalactosamine (map00512), mannose in mammals (map00515), and others (this map) including N-acetylglucosamine, fucose, glucose, galactose, mannose in yeast and arabinose in plants.

Reactions
* UDP-N-acetyl-D-glucosamine + [Protein]-L-serine <=> UDP + G12573 (R09304, EC 2.4.1.255). Catalysed by protein O-GlcNAc transferase: 103930344, 103941098, 103962092, 103968109, 103961676, 103941061.

Other genes on the map
* 103932932: uncharacterized protein LOC103932932 [K20781; EC 2.4.1.-]
* 103959755: uncharacterized protein LOC103959755 [K20781; EC 2.4.1.-]
* 103960998: uncharacterized protein LOC103960998 [K20781; EC 2.4.1.-]
* 103952465: uncharacterized protein LOC103952465 [K20782; EC 2.4.2.58]
* 103946744: uncharacterized protein LOC103946744 [K20782; EC 2.4.2.58]
* 103929563: uncharacterized protein LOC103929563 [K20782; EC 2.4.2.58]
* 103961851: uncharacterized protein LOC103961851 [K20782; EC 2.4.2.58]
* 103931644: uncharacterized protein LOC103931644 [K20782; EC 2.4.2.58]
* 103954573: arabinosyltransferase RRA3-like [K20783; EC 2.4.2.-]
* 103964416: arabinosyltransferase RRA2-like [K20783; EC 2.4.2.-]
* 103940191: arabinosyltransferase RRA2-like [K20783; EC 2.4.2.-]
* 103934698: arabinosyltransferase RRA2-like [K20783; EC 2.4.2.-]
* 103955416: arabinosyltransferase RRA3-like [K20783; EC 2.4.2.-]
* 103952897: arabinosyltransferase XEG113 isoform X2 [K20784; EC 2.4.2.-]
